Pathway: Ribosome - Mesobacillus jeotgali
KEGG pathway mjo03010
Organism: Mesobacillus jeotgali (Prokaryotes > Bacteria > Bacilli > Mesobacillus)
The steps and any description are KEGG's general ones. This genome's genes are matched to them by orthology.
Class: Genetic Information Processing > Translation

## Genes
- FOF60_01325: 16S ribosomal RNA [K01977]
- rplA (FOF60_00610): large subunit ribosomal protein L1 [K02863]
- rplJ (FOF60_00615): large subunit ribosomal protein L10 [K02864]
- rplK (FOF60_00605): large subunit ribosomal protein L11 [K02867]
- rplN (FOF60_00720): large subunit ribosomal protein L14 [K02874]
- rplO (FOF60_00765): large subunit ribosomal protein L15 [K02876]
- rplP (FOF60_00705): large subunit ribosomal protein L16 [K02878]
- rplQ (FOF60_00810): large subunit ribosomal protein L17 [K02879]
- rplR (FOF60_00750): large subunit ribosomal protein L18 [K02881]
- rplT (FOF60_18455): large subunit ribosomal protein L20 [K02887]
- rplU (FOF60_17970): large subunit ribosomal protein L21 [K02888]
- rplV (FOF60_00695): large subunit ribosomal protein L22 [K02890]
- rplW (FOF60_00680): large subunit ribosomal protein L23 [K02892]
- rplX (FOF60_00725): large subunit ribosomal protein L24 [K02895]
- rpmA (FOF60_17960): large subunit ribosomal protein L27 [K02899]
- rpmB (FOF60_08540): large subunit ribosomal protein L28 [K02902]
- rpmC (FOF60_00710): large subunit ribosomal protein L29 [K02904]
- rplC (FOF60_00670): large subunit ribosomal protein L3 [K02906]
- rpmD (FOF60_00760): large subunit ribosomal protein L30 [K02907]
- rpmF (FOF60_08175): large subunit ribosomal protein L32 [K02911]
- rpmG (FOF60_00590): large subunit ribosomal protein L33 [K02913]
- rpmG (FOF60_02150): large subunit ribosomal protein L33 [K02913]
- rpmG (FOF60_17150): large subunit ribosomal protein L33 [K02913]
- rpmH (FOF60_24355): large subunit ribosomal protein L34 [K02914]
- rpmI (FOF60_18460): large subunit ribosomal protein L35 [K02916]
- rpmJ (FOF60_00790): large subunit ribosomal protein L36 [K02919]
- rplD (FOF60_00675): large subunit ribosomal protein L4 [K02926]
- rplE (FOF60_00730): large subunit ribosomal protein L5 [K02931]
- rplL (FOF60_00620): large subunit ribosomal protein L7/L12 [K02935]
- rplI (FOF60_24250): large subunit ribosomal protein L9 [K02939]
- rpsA (FOF60_16140): small subunit ribosomal protein S1 [K02945]
- rpsK (FOF60_00800): small subunit ribosomal protein S11 [K02948]
- rpsL (FOF60_00645): small subunit ribosomal protein S12 [K02950]
- rpsM (FOF60_00795): small subunit ribosomal protein S13 [K02952]
- rpsN (FOF60_00735): small subunit ribosomal protein S14 [K02954]
- rpsN (FOF60_02130): small subunit ribosomal protein S14 [K02954]
- rpsO (FOF60_08980): small subunit ribosomal protein S15 [K02956]
- rpsP (FOF60_08610): small subunit ribosomal protein S16 [K02959]
- rpsQ (FOF60_00715): small subunit ribosomal protein S17 [K02961]
- rpsR (FOF60_24265): small subunit ribosomal protein S18 [K02963]
- rpsS (FOF60_00690): small subunit ribosomal protein S19 [K02965]
- rpsB (FOF60_08885): small subunit ribosomal protein S2 [K02967]
- rpsT (FOF60_17500): small subunit ribosomal protein S20 [K02968]
- rpsU (FOF60_17425): small subunit ribosomal protein S21 [K02970]
- rpsC (FOF60_00700): small subunit ribosomal protein S3 [K02982]
- rpsD (FOF60_18855): small subunit ribosomal protein S4 [K02986]
- rpsE (FOF60_00755): small subunit ribosomal protein S5 [K02988]
- rpsF (FOF60_24275): small subunit ribosomal protein S6 [K02990]
- rpsG (FOF60_00650): small subunit ribosomal protein S7 [K02992]
- rpsH (FOF60_00740): small subunit ribosomal protein S8 [K02994]
- rpsI (FOF60_00840): small subunit ribosomal protein S9 [K02996]
